XMP biosynthesis via salvage pathway in Salinibacillus kushneri

Class: Purine metabolism. Proteins placed by automatic annotation (unreviewed entries).

Sub-pathway: XMP from xanthine
Step 1 of 1: xanthine phosphoribosyltransferase (EC 2.4.2.22). Genes: xpt (SAMN05421676_1057, A0A1I0EML5)
  XMP + diphosphate = xanthine + 5-phospho-alpha-D-ribose 1-diphosphate [RHEA:10800]
